One subsystem of Path2Models BMID000000140658, a genome-scale metabolic model of Plasmodium vivax (strain Salvador I): 4 reactions and 1 gene.
The model assigns no subsystems; reactions are grouped by the KEGG pathway of their KEGG reaction, so a group may be only a fragment of its pathway. Arrows are two-way because the pipeline did not curate directions.

1. Estradiol-17beta:NAD+ 17-oxidoreductase, EC 1.1.1.51, 1.1.1.62
   H(+) + NADH(2-) + estrone ⇌ 17beta-estradiol + NAD(+)  (intracellular)
   Genes: PVX_090140

2. Estradiol-17beta:NADP+ 17-oxidoreductase, EC 1.1.1.51, 1.1.1.62
   H(+) + estrone + NADPH ⇌ 17beta-estradiol + NADP(+)  (intracellular)
   Genes: PVX_090140

3. Estriol:NADP+ 17-oxidoreductase, EC 1.1.1.62
   H(+) + 16alpha-hydroxyestrone + NADPH ⇌ estriol + NADP(+)  (intracellular)
   Genes: PVX_090140

4. Estriol:NAD+ 17-oxidoreductase, EC 1.1.1.62
   H(+) + NADH(2-) + 16alpha-hydroxyestrone ⇌ estriol + NAD(+)  (intracellular)
   Genes: PVX_090140

Subsystem: Steroid hormone biosynthesis